7,8-dihydroneopterin triphosphate biosynthesis in Crenobacter intestini

Class: Cofactor biosynthesis. Proteins placed by automatic annotation (unreviewed entries).

Sub-pathway: 7,8-dihydroneopterin triphosphate from GTP
Step 1 of 1: GTP cyclohydrolase I (EC 3.5.4.16). Genes: E5K04_04550 (A0A4T0V143)
  GTP + H2O = 7,8-dihydroneopterin 3'-triphosphate + formate + H(+) [RHEA:17473]
